A KEGG organism pathway
Organism: Mercurialis annua (annual mercury) (Eukaryotes > Plants > Eudicots > Spurge family)
Genes are placed on KEGG's reference pathway by orthology. The organism may not use every step.
Only part of this genome's gene assignments is listed here.

Reactions
- 2-Oxo-3-hydroxy-4-phosphobutanoate <=> O-Phospho-4-hydroxy-L-threonine. O-Phospho-4-hydroxy-L-threonine + 2-Oxoglutarate <=> 2-Oxo-3-hydroxy-4-phosphobutanoate + L-Glutamate (R05085, EC 2.6.1.52). Catalysed by phosphoserine aminotransferase: 126676952.
- Pyridoxine phosphate => Pyridoxal phosphate. Pyridoxine phosphate + Oxygen <=> Hydrogen peroxide + Pyridoxal phosphate (R00278, EC 1.4.3.5). Catalysed by pyridoxamine 5'-phosphate oxidase: 126686491; pyridoxal 5'-phosphate synthase / NAD(P)H-hydrate epimerase: 126656535.
- D-Ribose 5-phosphate + D-Glyceraldehyde 3-phosphate + L-Glutamine => Pyridoxal phosphate. D-Ribose 5-phosphate + D-Glyceraldehyde 3-phosphate + L-Glutamine <=> Pyridoxal phosphate + L-Glutamate + 3 H2O + Orthophosphate (R10089, EC 4.3.3.6). Catalysed by pyridoxal 5'-phosphate synthase pdxS subunit: 126653912, 126655290, 126680959; pyridoxal 5'-phosphate synthase pdxT subunit: 126664406.
- O-Phospho-4-hydroxy-L-threonine => 4-Hydroxy-L-threonine. O-Phospho-4-hydroxy-L-threonine + H2O <=> 4-Hydroxy-L-threonine + Orthophosphate (R05086, EC 4.2.3.1). Catalysed by threonine synthase: 126669534, 126682792.
- Pyridoxine <=> Pyridoxal. Pyridoxine + NADP+ <=> Pyridoxal + NADPH + H+ (R01708, EC 1.1.1.65). Catalysed by pyridoxine 4-dehydrogenase: 126686837.
- Pyridoxal => Pyridoxal phosphate. ATP + Pyridoxal <=> ADP + Pyridoxal phosphate (R00174, EC 2.7.1.35). Catalysed by pyridoxine kinase: 126662205.
- Pyridoxal phosphate => Pyridoxal. Pyridoxal phosphate + H2O <=> Pyridoxal + Orthophosphate (R00173, EC 3.1.3.74). Catalysed by pyridoxal phosphate phosphatase PHOSPHO2: 126668822, 126669271, 126680078, 126680628, 126680629, 126681676.
- Pyridoxine <=> Pyridoxal. Pyridoxine + Oxygen <=> Pyridoxal + Hydrogen peroxide (R01711, EC 1.4.3.5). Catalysed by pyridoxamine 5'-phosphate oxidase: 126686491; pyridoxal 5'-phosphate synthase / NAD(P)H-hydrate epimerase: 126656535.
- Pyridoxine => Pyridoxine phosphate. ATP + Pyridoxine <=> ADP + Pyridoxine phosphate (R01909, EC 2.7.1.35). Catalysed by pyridoxine kinase: 126662205.
- Pyridoxine phosphate => Pyridoxine. Pyridoxine + Orthophosphate <=> Pyridoxine phosphate + H2O (R01911, EC 3.1.3.74). Catalysed by pyridoxal phosphate phosphatase PHOSPHO2: 126668822, 126669271, 126680078, 126680628, 126680629, 126681676.
- Pyridoxamine phosphate => Pyridoxal phosphate. Pyridoxamine phosphate + H2O + Oxygen <=> Pyridoxal phosphate + Ammonia + Hydrogen peroxide (R00277, EC 1.4.3.5). Catalysed by pyridoxamine 5'-phosphate oxidase: 126686491; pyridoxal 5'-phosphate synthase / NAD(P)H-hydrate epimerase: 126656535.
- Pyridoxamine <=> Pyridoxal. Pyridoxamine + H2O + Oxygen <=> Pyridoxal + Ammonia + Hydrogen peroxide (R01710, EC 1.4.3.5). Catalysed by pyridoxamine 5'-phosphate oxidase: 126686491; pyridoxal 5'-phosphate synthase / NAD(P)H-hydrate epimerase: 126656535.
- Pyridoxamine => Pyridoxamine phosphate. ATP + Pyridoxamine <=> ADP + Pyridoxamine phosphate (R02493, EC 2.7.1.35). Catalysed by pyridoxine kinase: 126662205.
- Pyridoxamine phosphate => Pyridoxamine. Pyridoxamine + Orthophosphate <=> Pyridoxamine phosphate + H2O (R02494, EC 3.1.3.74). Catalysed by pyridoxal phosphate phosphatase PHOSPHO2: 126668822, 126669271, 126680078, 126680628, 126680629, 126681676.

This pathway is Vitamin B6 metabolism - Mercurialis annua (annual mercury).
KEGG pathway mean00750
Class: Metabolism > Metabolism of cofactors and vitamins

Modules complete in this genome
- Pyridoxal phosphate biosynthesis, R5P + glyceraldehyde-3P + glutamine => pyridoxal-P (M00916)
